Organism: Microcella alkalica. Proteins placed by automatic annotation (unreviewed entries).

Sub-pathway: S-adenosyl-L-methionine from L-methionine
Step 1 of 1: methionine adenosyltransferase (EC 2.5.1.6). Genes: metK (FHX53_000646, A0A839E9G4)
  L-methionine + ATP + H2O = S-adenosyl-L-methionine + phosphate + diphosphate [RHEA:21080]

Pathway: S-adenosyl-L-methionine biosynthesis (amino-acid biosynthesis) in Microcella alkalica.
